EMBL GEMs Streptomyces thermovulgaris NRRL B 12375: Lysine metabolism
Organism: Streptomyces thermovulgaris NRRL B 12375
6 reactions and 6 genes.
The model file names no subsystems; reactions are grouped by the subsystem or pathway that their identifiers have in BiGG, VMH, KEGG or MetaCyc, so a group may be only a fragment of its pathway.

1. Lysine oxygenase, EC 1.13.12.2
   L-Lysine + O2 => CO2 + H+ + H2O + 5-Aminopentanamide  (cytosol)
   Genes: WP_067397693.1

2. APENTAMAH, EC 3.5.1.30
   H2O + 5-Aminopentanamide => 5-Aminopentanoate + Ammonia  (cytosol)
   Genes: WP_067397694.1

3. 5-aminopentanoate:2-oxoglutarate aminotransferase, EC 2.6.1.48
   2-Oxoglutarate + 5-Aminopentanoate <=> L-Glutamate + 5-Oxopentanoate  (cytosol)
   Genes: WP_086793664.1

4. Glutarate-semialdehyde:NAD+ oxidoreductase, EC 1.2.1.20
   H2O + NAD+ + 5-Oxopentanoate => 2 H+ + NADH + Glutarate  (cytosol)
   Genes: WP_020557826.1 or WP_067395490.1

5. Glutaryl-CoA synthetase, EC 6.2.1.6
   ATP + CoA + Glutarate => ADP + Phosphate + Glutaryl-CoA  (cytosol)

6. Glutaryl-CoA dehydrogenase (citosol), EC 1.3.99.7
   FAD + H+ + Glutaryl-CoA => Crotonoyl-CoA + CO2 + FADH2  (cytosol)
   Genes: WP_067397879.1